Glycine cleavage in Myroides profundi D25

Genome GCF_000833025.1 (Bacteroidota); 5 of 5 orthologous groups present.

- GcvP1, Glycine cleavage system protein P (pyridoxal-binding), N-terminal domain (COG0403; EC 1.4.4.2): MPR_RS15700 (WP_041894158.1, 949 aa)
- GcvP2, Glycine cleavage system protein P (pyridoxal-binding), C-terminal domain (COG1003; EC 1.4.4.2): MPR_RS15700 (WP_041894158.1, 949 aa)
- GcvT, Glycine cleavage system protein T (aminomethyltransferase) (COG0404; EC 2.1.2.10): MPR_RS05135 (WP_006260805.1, 360 aa)
- GcvH, Glycine cleavage system protein H (lipoate-binding) (COG0509): MPR_RS02660 (WP_006257352.1, 126 aa)
- Lpd, Dihydrolipoyl dehydrogenase (COG1249; EC 1.8.1.4): MPR_RS03820 (WP_006257123.1, 463 aa), MPR_RS04060 (WP_041889421.1, 467 aa), MPR_RS08985 (WP_041891768.1, 467 aa)
